Pathway: Aminobenzoate degradation - Permianibacter aggregans
KEGG pathway pagr00627
Organism: Permianibacter aggregans (Prokaryotes > Bacteria > other Gammaproteobacteria > Permianibacter)
Projected from a reference pathway through KEGG orthologs, so not all of it need apply to this organism.
Class: Metabolism > Xenobiotics biodegradation and metabolism

[Reactions]
* Phenol => 4-Hydroxybenzoate. 4-Hydroxybenzoate <=> Phenol + CO2 (R01238, EC 4.1.1.61). Catalysed by flavin prenyltransferase: E2H98_14580.
* Benzonitrile => Benzoate. Benzonitrile + 2 H2O <=> Benzoate + Ammonia (R05591, EC 3.5.5.1). Catalysed by nitrilase: E2H98_17890.
* Benzamide => Benzoate. Benzamide + H2O <=> Benzoate + Ammonia (R05590, EC 3.5.1.4). Catalysed by amidase: E2H98_18270.
